# Inositol phosphate metabolism - Rhodoblastus sp. SSC7
KEGG pathway rhj00562
Organism: Rhodoblastus sp. SSC7 (Prokaryotes > Bacteria > Alphaproteobacteria > Rhodoblastus)
Projected from a reference pathway through KEGG orthologs, so not all of it need apply to this organism.
Only part of this genome's gene assignments is listed here.
Class: Metabolism > Carbohydrate metabolism

Reactions:
* 1D-myo-Inositol 3-phosphate => myo-Inositol. 1D-myo-Inositol 3-phosphate + H2O <=> myo-Inositol + Orthophosphate (R01187, EC 3.1.3.25). Catalysed by myo-inositol-1(or 4)-monophosphatase: HZY79_04045, HZY79_08475.
* Inositol 1-phosphate => myo-Inositol. Inositol 1-phosphate + H2O <=> myo-Inositol + Orthophosphate (R01185, EC 3.1.3.25). Catalysed by myo-inositol-1(or 4)-monophosphatase: HZY79_04045, HZY79_08475.
* 3-Oxopropanoate => Acetyl-CoA. 3-Oxopropanoate + CoA + NAD+ <=> Acetyl-CoA + CO2 + NADH + H+ (R00705, EC 1.2.1.18, 1.2.1.27). Catalysed by malonate-semialdehyde dehydrogenase (acetylating) / methylmalonate-semialdehyde dehydrogenase: HZY79_16005.
* 3-Oxopropanoate => Acetyl-CoA. 3-Oxopropanoate + CoA + NADP+ <=> Acetyl-CoA + CO2 + NADPH + H+ (R00706, EC 1.2.1.18). Catalysed by malonate-semialdehyde dehydrogenase (acetylating) / methylmalonate-semialdehyde dehydrogenase: HZY79_16005.
* Glycerone phosphate => D-Glyceraldehyde 3-phosphate. D-Glyceraldehyde 3-phosphate <=> Glycerone phosphate (R01015, EC 5.3.1.1). Catalysed by triosephosphate isomerase (TIM): HZY79_11830.
* myo-Inositol 4-phosphate => myo-Inositol. myo-Inositol 4-phosphate + H2O <=> myo-Inositol + Orthophosphate (R01186, EC 3.1.3.25). Catalysed by myo-inositol-1(or 4)-monophosphatase: HZY79_04045, HZY79_08475.
